Glycogen metabolism in Aptenodytes patagonicus

Class: Glycan biosynthesis. Proteins placed by automatic annotation (unreviewed entries).

Other members. Genes: PHKA1 (FQA23_0010016, A0A8J4NWB3), Phka2 (FQA23_0002745, A0A8J4PCD8), PHKA2 (FQA23_0002744, A0A8J4PCM4), Phkb (FQA23_0001885, A0A8J4PDR4)
